UMP biosynthesis via de novo pathway in Carpinus fangiana

Class: Pyrimidine metabolism. Proteins placed by automatic annotation (unreviewed entries).

Sub-pathway: (S)-dihydroorotate from bicarbonate
Step 1 of 3: carbamoyl-phosphate synthase (ammonia) (EC 6.3.4.16). Genes: FH972_011371 (A0A660KR33)
  hydrogencarbonate + NH4(+) + 2 ATP = carbamoyl phosphate + 2 ADP + phosphate + 2 H(+) [RHEA:18029]
Step 2 of 3: aspartate carbamoyltransferase (EC 2.1.3.2). Genes: FH972_020294 (A0A5N6RW89)
  carbamoyl phosphate + L-aspartate = N-carbamoyl-L-aspartate + phosphate + H(+) [RHEA:20013]

Sub-pathway: orotate from (S)-dihydroorotate (quinone route)
Step 1 of 1: dihydroorotate dehydrogenase (quinone) (EC 1.3.5.2). Genes: FH972_026658 (A0A5N6L509), FH972_008769 (A0A5N6R1Y5)
  (S)-dihydroorotate + a quinone = orotate + a quinol [RHEA:30187]

Not placed at a step:
Other members. Genes: FH972_025709 (A0A5N6L1S7), FH972_026645 (A0A5N6L4L3), FH972_014627 (A0A5N6RDJ1)
